Organism: Triticum dicoccoides
Source: MapMan bin assignment (PLAZA 5.0)

Genes assigned to this bin (2):
- LOC119267480 (serine/threonine-protein phosphatase 5-like)
- LOC119275352 (serine/threonine-protein phosphatase 5-like)

MapMan bin: Protein modification > phosphorylation > protein serine/threonine phosphatase superfamily > PPP Fe-Zn-dependent phosphatase families > PP5-class phosphatase
Identifier: 18.4.25.1.4
Parent bin: Protein modification > phosphorylation > protein serine/threonine phosphatase superfamily > PPP Fe-Zn-dependent phosphatase families
